A KEGG organism pathway
Organism: Tolumonas auensis (Prokaryotes > Bacteria > other Gammaproteobacteria > Tolumonas)
Genes are placed on KEGG's reference pathway by orthology. The organism may not use every step.

Genes:
- Tola_0522: phospho-N-acetylmuramoyl-pentapeptide-transferase [K01000; EC 2.7.8.13]
- Tola_2726: alanine racemase [K01775; EC 5.1.1.1]
- Tola_0232: D-alanine-D-alanine ligase [K01921; EC 6.3.2.4]
- Tola_0521: UDP-N-acetylmuramoyl-tripeptide--D-alanyl-D-alanine ligase [K01929; EC 6.3.2.10]
- Tola_0525: UDP-N-acetylglucosamine--N-acetylmuramyl-(pentapeptide) pyrophosphoryl-undecaprenol N-acetylglucosamine transferase [K02563; EC 2.4.1.227]

The pathway described above: Vancomycin resistance - Tolumonas auensis
KEGG pathway tau01502
Class: Human Diseases > Drug resistance: antimicrobial
